Organism: Verticillium dahliae VdLs.17. Proteins placed by automatic annotation (unreviewed entries).

Member: glutamate synthase (NADH) (EC 1.4.1.14). Genes: VDAG_06784 (G2X9F2)
  2 L-glutamate + NAD(+) = L-glutamine + 2-oxoglutarate + NADH + H(+) [RHEA:13753]

Pathway: nitrogen metabolism (energy metabolism) in Verticillium dahliae VdLs.17.
